Alternate Carbon Metabolism in Vibrio litoralis DSM 17657
Subsystem of EMBL GEMs Vibrio litoralis DSM 17657, a genome-scale metabolic model of Vibrio litoralis DSM 17657. It holds 101 reactions and 93 genes.
The model file names no subsystems; reactions are grouped by the subsystem or pathway that their identifiers have in BiGG, VMH, KEGG or MetaCyc, so a group may be only a fragment of its pathway.

1. S-Propane-1,2-diol facilitated transport (12PPDt)
   (S)-Propane-1,2-diol [extracellular space] <-> (S)-Propane-1,2-diol [cytosol]
   Genes: WP_051241168.1

2. Lacaldehyde reductase (S-propane-1,2-diol forming) (LCARS), EC 1.1.1.77
   H+ + L-Lactaldehyde + NADH <-> (S)-Propane-1,2-diol + NAD+  (cytosol)
   Genes: WP_027697468.1

3. 5-dehydro-D-gluconate reductase (5DGLCNR), EC 1.1.1.69
   5-Dehydro-D-gluconate + H+ + NADPH <-> D-Gluconate + NADP+  (cytosol)
   Genes: WP_027695158.1

4. Gluconokinase (GNK), EC 2.7.1.12
   ATP + D-Gluconate -> 6-Phospho-D-gluconate + ADP + H+  (cytosol)
   Genes: WP_038149440.1

5. Arabinose-5-phosphate isomerase (A5PISO), EC 5.3.1.13
   D-Ribulose 5-phosphate <-> D-Arabinose 5-phosphate  (cytosol)
   Genes: WP_027697732.1

6. Alpha-amylase (AAMYL)
   1,4-alpha-D-glucan -> Maltohexaose  (cytosol)

7. Amylomaltase (maltohexaose) (AMALT4), EC 2.4.1.25
   Maltose + Maltohexaose -> D-Glucose + Maltoheptaose  (cytosol)
   Genes: WP_027696561.1

8. Xylose isomerase (XYLI2), EC 5.3.1.5
   D-Glucose <-> D-Fructose  (cytosol)
   Genes: WP_038149668.1

9. Hexokinase (D-fructose:ATP) (HEX7), EC 2.7.1.4
   ATP + D-Fructose -> ADP + D-Fructose 6-phosphate + H+  (cytosol)
   Genes: WP_027695180.1 or WP_027695595.1 or WP_027695807.1

10. D-fructose 6-phosphate phosphatase (F6PP)
   D-Fructose 6-phosphate + H2O -> D-Fructose + Phosphate  (cytosol)
   Genes: WP_027695564.1

11. Mannitol-1-phosphate 5-dehydrogenase (M1PD), EC 1.1.1.17
   D-Mannitol 1-phosphate + NAD+ <-> D-Fructose 6-phosphate + H+ + NADH  (cytosol)
   Genes: WP_027695616.1

12. Mannose-6-phosphate isomerase (MAN6PI), EC 5.3.1.8
   D-Mannose 6-phosphate <-> D-Fructose 6-phosphate  (cytosol)
   Genes: WP_027695997.1

13. Maltodextrin glucosidase (maltoheptaose) (MLTG5), EC 3.2.1.20
   H2O + Maltoheptaose -> D-Glucose + Maltohexaose  (cytosol)
   Genes: WP_038150134.1

14. Maltodextrin glucosidase (maltohexaose) (MLTG4), EC 3.2.1.20
   H2O + Maltohexaose -> D-Glucose + Maltopentaose  (cytosol)
   Genes: WP_038150134.1

15. Amylomaltase (maltopentaose) (AMALT3), EC 2.4.1.25
   Maltose + Maltopentaose -> D-Glucose + Maltohexaose  (cytosol)
   Genes: WP_027696561.1

16. Maltodextrin glucosidase (maltopentaose) (MLTG3), EC 3.2.1.74
   H2O + Maltopentaose -> D-Glucose + Maltotetraose  (cytosol)
   Genes: WP_038150134.1

17. Amylomaltase (maltotetraose) (AMALT2), EC 2.4.1.25
   Maltose + Maltotetraose -> D-Glucose + Maltopentaose  (cytosol)
   Genes: WP_027696561.1

18. Maltodextrin glucosidase (maltotetraose) (MLTG2)
   H2O + Maltotetraose -> D-Glucose + Maltotriose  (cytosol)
   Genes: WP_038150134.1

19. Amylomaltase (maltotriose) (AMALT1), EC 2.4.1.25
   Maltose + Maltotriose -> D-Glucose + Maltotetraose  (cytosol)
   Genes: WP_027696561.1

20. Maltodextrin glucosidase (maltotriose) (MLTG1), EC 3.2.1.20
   H2O + Maltotriose -> D-Glucose + Maltose  (cytosol)
   Genes: WP_038150134.1

21. Maltose trehalose isomerase (MTI), EC 5.4.99.16
   Trehalose <-> Maltose  (cytosol)
   Genes: WP_038149728.1

22. Alpha-amylase (periplasm) (AAMYLpp)
   1,4-alpha-D-glucan -> Maltohexaose  (periplasm)
   Genes: WP_038150134.1

23. N-acetylmuramate 6-phosphate hydrolase (ACM6PH), EC 4.2.1.126
   N-acetylmuramate 6-phosphate + H2O -> N-Acetyl-D-glucosamine 6-phosphate + D-Lactate  (cytosol)
   Genes: WP_027695052.1

24. N-acetylglucosamine-6-phosphate deacetylase (AGDC), EC 3.5.1.25
   N-Acetyl-D-glucosamine 6-phosphate + H2O -> Acetate + D-Glucosamine 6-phosphate  (cytosol)
   Genes: WP_027696991.1

25. Glucosamine-6-phosphate deaminase (G6PDA), EC 3.5.99.6
   D-Glucosamine 6-phosphate + H2O -> D-Fructose 6-phosphate + Ammonium  (cytosol)
   Genes: WP_027696992.1

26. N-acetylmannosamine 6-phosphate epimerase (AMANAPEr), EC 5.1.3.9
   N-Acetyl-D-mannosamine 6-phosphate <-> N-Acetyl-D-glucosamine 6-phosphate  (cytosol)

27. Alcohol dehydrogenase (glycerol) (ALCD19), EC 1.1.1.72
   D-Glyceraldehyde + H+ + NADH <-> Glycerol + NAD+  (cytosol)
   Genes: WP_027696818.1

28. Glycerol dehydrogenase (GLYCDx), EC 1.1.1.6
   Glycerol + NAD+ -> Dihydroxyacetone + H+ + NADH  (cytosol)
   Genes: WP_006742744.1

29. Dihydroxyacetone phosphotransferase (DHAPT), EC 2.7.1.121
   Dihydroxyacetone + Phosphoenolpyruvate -> Dihydroxyacetone phosphate + Pyruvate  (cytosol)
   Genes: WP_005379705.1 and WP_027695153.1 and WP_027696970.1 and WP_027696971.1 and WP_083962845.1

30. Glycerol-3-phosphate dehydrogenase (NADP) (G3PD2), EC 1.1.1.94
   Glycerol 3-phosphate + NADP+ <-> Dihydroxyacetone phosphate + H+ + NADPH  (cytosol)
   Genes: WP_027697949.1

31. Rhamnulose-1-phosphate aldolase (RMPA), EC 4.1.2.19
   L-Rhamnulose 1-phosphate <-> Dihydroxyacetone phosphate + L-Lactaldehyde  (cytosol)
   Genes: WP_027695752.1

32. Tagatose-bisphosphate aldolase (TGBPA), EC 4.1.2.40
   D-Tagatose 1,6-biphosphate <-> Dihydroxyacetone phosphate + Glyceraldehyde 3-phosphate  (cytosol)
   Genes: WP_027695663.1 and WP_027696411.1

33. 2-dehydro-3-deoxy-6-phosphogalactonate aldolase (DDPGALA), EC 4.1.2.55
   2-Dehydro-3-deoxy-D-galactonate 6-phosphate <-> Glyceraldehyde 3-phosphate + Pyruvate  (cytosol)
   Genes: WP_027695337.1

34. Methylisocitrate lyase (MCITL2), EC 4.1.3.30
   Methylisocitrate <-> Pyruvate + Succinate  (cytosol)
   Genes: WP_027697194.1

35. Lactaldehyde dehydrogenase (LCADi), EC 1.2.1.22
   H2O + L-Lactaldehyde + NAD+ -> 2 H+ + L-Lactate + NADH  (cytosol)
   Genes: WP_027696818.1 or WP_027697364.1

36. Glycerol kinase (GLYK), EC 2.7.1.30
   ATP + Glycerol -> ADP + Glycerol 3-phosphate + H+  (cytosol)
   Genes: WP_038150398.1

37. Glycerol-3-phosphatase (G3PT), EC 3.1.3.21
   Glycerol 3-phosphate + H2O -> Glycerol + Phosphate  (cytosol)
   Genes: WP_027695564.1

38. Altronate hydrolase (ALTRH), EC 4.2.1.7
   D-Altronate -> 2-Dehydro-3-deoxy-D-gluconate + H2O  (cytosol)
   Genes: WP_027695788.1

39. 2-dehydro-3-deoxygluconokinase (DDGLK), EC 2.7.1.45
   2-Dehydro-3-deoxy-D-gluconate + ATP -> 2-Dehydro-3-deoxy-D-gluconate 6-phosphate + ADP + H+  (cytosol)
   Genes: WP_027695769.1

40. N-acetyl-D-mannosamine kinase (AMANK), EC 2.7.1.60
   N-Acetyl-D-mannosamine + ATP -> N-Acetyl-D-mannosamine 6-phosphate + ADP + H+  (cytosol)

41. L-fucose isomerase (ARABDI), EC 5.3.1.3
   D Arabinose <-> D-Ribulose  (cytosol)
   Genes: WP_038150329.1

42. L-arabinose isomerase (ARAI), EC 5.3.1.4
   L-Arabinose <-> L-Ribulose  (cytosol)
   Genes: WP_038149661.1

43. L-ribulokinase (L-ribulose) (RBK_L1), EC 2.7.1.16
   ATP + L-Ribulose -> ADP + H+ + L-Ribulose 5-phosphate  (cytosol)
   Genes: WP_027695619.1

44. L-ribulose-phosphate 4-epimerase (RBP4E), EC 5.1.3.4
   L-Ribulose 5-phosphate <-> D-Xylulose 5-phosphate  (cytosol)
   Genes: WP_038149660.1

45. 3,5-cyclic-nucleotide phosphodiesterase (CDGUNPD)
   H2O + Cyclic diguanosine monophosphate -> H+ + 5-Phosphoguanylyl(3->5)guanosine  (cytosol)
   Genes: WP_027696264.1 or WP_027696783.1 or WP_027697059.1 or WP_027697163.1 or WP_027698041.1 or WP_083962863.1

46. Diacetylchitobiose-6-phosphate hydrolase (DC6PH)
   Diacetylchitobiose-6-phosphate + H2O -> N-Acetyl-D-glucosamine + N-Acetyl-D-glucosamine 6-phosphate  (cytosol)

47. 2,4-dihydroxyhept-2-ene-1,7-dioic acid aldolase (DHEDAA), EC 4.1.2.52
   2,4-Dihydroxyhept-2-enedioate -> Pyruvate + Succinic semialdehyde  (cytosol)

48. D(-)-tartrate dehydratase (DTARTD), EC 4.2.1.81
   D-tartrate -> H2O + Oxaloacetate  (cytosol)
   Genes: WP_027695919.1

49. 2-methylcitrate synthase (MCITS), EC 2.3.3.5
   H2O + Oxaloacetate + Propanoyl-CoA -> 2-Methylcitrate + CoA + H+  (cytosol)
   Genes: WP_027697195.1

50. 2-methylcitrate dehydratase (MCITD), EC 4.2.1.79
   2-Methylcitrate -> Cis-2-Methylaconitate + H2O  (cytosol)

51. 2-methylisocitrate dehydratase (MICITDr), EC 4.2.1.99
   Cis-2-Methylaconitate + H2O <-> Methylisocitrate  (cytosol)
   Genes: WP_027696302.1 or WP_027697196.1

52. Fatty acid oxidation (Butanoyl-CoA ) (FAO4)
   Butanoyl-CoA + FAD + H2O + NAD+ -> Acetoacetyl-CoA + FADH2 + H+ + NADH  (cytosol)
   Genes: WP_027695468.1 and WP_027696932.1

53. Beta-fructofuranosidase (FFSD), EC 3.2.1.26
   H2O + Sucrose 6-phosphate -> D-Fructose + D-Glucose 6-phosphate  (cytosol)
   Genes: WP_027695178.1

54. Phosphoglucomutase (PGMT), EC 5.4.2.5
   D-Glucose 1-phosphate <-> D-Glucose 6-phosphate  (cytosol)
   Genes: WP_027695984.1 or WP_027696289.1 or WP_027697001.1

55. Fructose-1-phosphate kinase (FRUK), EC 2.7.1.56
   ATP + D-Fructose 1-phosphate -> ADP + D-Fructose 1,6-bisphosphate + H+  (cytosol)
   Genes: WP_038150059.1

56. Glycerol-2-phosphate phosphatase (G2PP), EC 3.1.3.19
   Glycerol 2-phosphate + H2O -> Glycerol + Phosphate  (cytosol)
   Genes: WP_027696763.1

57. Galactonate dehydratase (GALCTND), EC 4.2.1.6
   D-Galactonate -> 2-Dehydro-3-deoxy-D-galactonate + H2O  (cytosol)
   Genes: WP_027695337.1 or WP_027695542.1

58. 2-dehydro-3-deoxygalactonokinase (DDGALK), EC 2.7.1.58
   2-Dehydro-3-deoxy-D-galactonate + ATP -> 2-Dehydro-3-deoxy-D-galactonate 6-phosphate + ADP + H+  (cytosol)
   Genes: WP_027695338.1

59. Galactokinase (GALKr), EC 2.7.1.6
   ATP + D-Galactose <-> ADP + Alpha-D-Galactose 1-phosphate + H+  (cytosol)
   Genes: WP_027694955.1

60. UDPglucose--hexose-1-phosphate uridylyltransferase (UGLT), EC 2.7.7.12
   Alpha-D-Galactose 1-phosphate + UDPglucose <-> D-Glucose 1-phosphate + UDPgalactose  (cytosol)
   Genes: WP_027694956.1

61. UDPglucose 4-epimerase (UDPG4E), EC 5.1.3.2
   UDPglucose <-> UDPgalactose  (cytosol)
   Genes: WP_027694957.1 or WP_027695928.1 or WP_027697977.1

62. Aldose-1-epimerase (GALM2pp), EC 5.1.3.3
   Beta D-Galactose -> D-Galactose  (periplasm)
   Genes: WP_038149665.1

63. Galactitol-1-phosphate dehydrogenase (GLTPD), EC 1.1.1.251, 1.1.1.
   Galactitol 1-phosphate + NAD+ <-> H+ + NADH + D-Tagatose 6-phosphate  (cytosol)
   Genes: WP_027696643.1

64. Phosphofructokinase (PFK_2), EC 2.7.1.56
   ATP + D-Tagatose 6-phosphate -> ADP + H+ + D-Tagatose 1,6-biphosphate  (cytosol)
   Genes: WP_027695666.1 or WP_027696409.1 or WP_038150059.1

65. Glucuronate isomerase (D-glucuronate) (GUI1), EC 5.3.1.12
   D-Glucuronate <-> D-Fructuronate  (cytosol)
   Genes: WP_027695789.1

66. Mannonate oxidoreductase (MANAO), EC 1.1.1.57
   D-Mannonate + NAD+ <-> D-Fructuronate + H+ + NADH  (cytosol)
   Genes: WP_038149713.1

67. Glucuronate isomerase (D-galacturonate) (GUI2), EC 5.3.1.12
   D-Galacturonate <-> D-Tagaturonate  (cytosol)
   Genes: WP_027695789.1

68. Tagaturonate reductase (TAGURr), EC 1.1.1.58
   D-Altronate + NAD+ <-> H+ + NADH + D-Tagaturonate  (cytosol)

69. Hydroxypyruvate isomerase (HPYRI), EC 5.3.1.22
   Hydroxypyruvate <-> 2-Hydroxy-3-oxopropanoate  (cytosol)
   Genes: WP_027695190.1

70. Tartronate semialdehyde reductase (TRSARr), EC 1.1.1.60
   2-Hydroxy-3-oxopropanoate + H+ + NADH <-> (R)-Glycerate + NAD+  (cytosol)
   Genes: WP_027695191.1 or WP_027696596.1

71. Hydroxypyruvate reductase (NADH) (HPYRRx), EC 1.1.1.81
   H+ + Hydroxypyruvate + NADH -> (R)-Glycerate + NAD+  (cytosol)
   Genes: WP_027697879.1 or WP_051241149.1

72. Hydroxypyruvate reductase (NADPH) (HPYRRy), EC 1.1.1.81
   H+ + Hydroxypyruvate + NADPH -> (R)-Glycerate + NADP+  (cytosol)
   Genes: WP_051241149.1

73. Lyxose isomerase (LYXI), EC 5.3.1.-
   L-Lyxose -> L-Xylulose  (cytosol)
   Genes: WP_038149706.1

74. L-xylulokinase (XYLK2), EC 2.7.1.53
   ATP + L-Xylulose -> ADP + H+ + L-Xylulose 5-phosphate  (cytosol)
   Genes: WP_027695619.1

75. L-xylulose 5-phosphate 3-epimerase (X5PL3E), EC 5.1.3.22
   L-Xylulose 5-phosphate -> L-Ribulose 5-phosphate  (cytosol)
   Genes: WP_038149660.1

76. D-mannonate hydrolyase (MNNH), EC 4.2.1.8
   D-Mannonate -> 2-Dehydro-3-deoxy-D-gluconate + H2O  (cytosol)
   Genes: WP_027695795.1

77. 2-Oxobutanoate formate lyase (OBTFL), EC 2.3.1.54
   2-Oxobutanoate + CoA -> Formate + Propanoyl-CoA  (cytosol)
   Genes: WP_027696140.1 or WP_027696260.1 or (WP_027695613.1 and WP_027695614.1) or (WP_027696140.1 and WP_027696141.1) or (WP_027696140.1 and WP_027696141.1 and WP_027696260.1)

78. Pyruvate synthase (POR3b)
   2-Oxobutanoate + CoA + Ferredoxin (oxidized form 4:2) <-> CO2 + H+ + Propanoyl-CoA + Ferredoxin (reduced form 4:2)  (cytosol)

79. Phosphate acetyltransferase (PTA2), EC 2.3.1.8
   Phosphate + Propanoyl-CoA -> CoA + Propanoyl phosphate  (cytosol)
   Genes: WP_027697079.1

80. Propionate kinase (PPAKr), EC 2.7.2.15
   ADP + Propanoyl phosphate <-> ATP + Propionate (n-C3:0)  (cytosol)
   Genes: WP_027696000.1

81. Acetate-CoA ligase (ADP-forming) (ACCOAL), EC 6.2.1.13
   ATP + CoA + Propionate (n-C3:0) -> ADP + Phosphate + Propanoyl-CoA  (cytosol)
   Genes: WP_027695348.1

82. Phosphoglycolate phosphatase (PGLYCP), EC 3.1.3.18
   2-Phosphoglycolate + H2O -> Glycolate + Phosphate  (cytosol)
   Genes: WP_027695316.1 or WP_027696459.1

83. Phosphomannomutase (PMANM), EC 5.4.2.8
   D-Mannose 1-phosphate <-> D-Mannose 6-phosphate  (cytosol)
   Genes: WP_027696289.1

84. Mannose 6-phosphate phosphatase (MN6PP)
   H2O + D-Mannose 6-phosphate -> D-Mannose + Phosphate  (cytosol)
   Genes: WP_027695564.1

85. Hexokinase (D-mannose:ATP) (HEX4), EC 2.7.1.7
   ATP + D-Mannose -> ADP + H+ + D-Mannose 6-phosphate  (cytosol)

86. Phosphopentomutase (PPM), EC 5.4.2, 5.4.2.2, 5.4.2.7
   Alpha-D-Ribose 1-phosphate <-> Alpha-D-Ribose 5-phosphate  (cytosol)
   Genes: WP_027696289.1 or WP_027697582.1

87. Ribose 5-phosphate phosphatase (R5PP)
   H2O + Alpha-D-Ribose 5-phosphate -> Phosphate + D-Ribose  (cytosol)
   Genes: WP_027695564.1

88. Ribokinase (RBK), EC 2.7.1.15
   ATP + D-Ribose -> ADP + H+ + Alpha-D-Ribose 5-phosphate  (cytosol)
   Genes: WP_027695839.1

89. Phosphopentomutase 2 (deoxyribose) (PPM2), EC 5.4.2.7
   2-Deoxy-D-ribose 1-phosphate <-> 2-Deoxy-D-ribose 5-phosphate  (cytosol)
   Genes: WP_027697582.1

90. Deoxyribose-phosphate aldolase (DRPA), EC 4.1.2.4
   2-Deoxy-D-ribose 5-phosphate -> Acetaldehyde + Glyceraldehyde 3-phosphate  (cytosol)
   Genes: WP_027697584.1

91. L-rhamnose isomerase (RMI), EC 5.3.1.14
   L-Rhamnose <-> L-Rhamnulose  (cytosol)
   Genes: WP_038149706.1

92. Rhamnulokinase (RMK), EC 2.7.1.5
   ATP + L-Rhamnulose -> ADP + H+ + L-Rhamnulose 1-phosphate  (cytosol)
   Genes: WP_027695755.1

93. Sucrose hydrolyzing enzyme (SUCR), EC 3.2.1.48
   H2O + Sucrose -> D-Fructose + D-Glucose  (cytosol)
   Genes: WP_027695178.1 or WP_038150134.1

94. Trehalose-6-phosphate hydrolase (TRE6PH), EC 3.2.1.93
   H2O + Alpha,alpha'-Trehalose 6-phosphate -> D-Glucose 6-phosphate + D-Glucose  (cytosol)
   Genes: WP_038150134.1

95. UDP-N-acetyl-D-galactosamine pyrophosphohydrolase (periplasm) (UACGALPpp), EC 3.6.1.45
   H2O + UDP-N-acetyl-D-galactosamine -> N-Acetyl-D-galactosamine 1-phosphate + 2 H+ + UMP  (periplasm)
   Genes: WP_027697484.1

96. UDP-N-acetyl-D-glucosamine pyrophosphohydrolase (periplasm) (UACGAMPpp), EC 3.6.1.45
   H2O + UDP-N-acetyl-D-glucosamine -> N-Acetyl-D-glucosamine 1-phosphate + 2 H+ + UMP  (periplasm)
   Genes: WP_027697484.1

97. UDPgalactose pyrophosphohydrolase (UDPGALPpp), EC 3.6.1.45
   H2O + UDPgalactose -> Alpha-D-Galactose 1-phosphate + 2 H+ + UMP  (periplasm)
   Genes: WP_027697484.1

98. UDPglucose pyrophosphohydrolase (UDPGPpp), EC 3.6.1.9
   H2O + UDPglucose -> D-Glucose 1-phosphate + 2 H+ + UMP  (periplasm)
   Genes: WP_027697484.1

99. UDP-D-glucuronate pyrophosphohydrolase (periplasm) (UGLCURPpp)
   H2O + UDP-D-glucuronate -> D-Glucuronate 1-phosphate + 2 H+ + UMP  (periplasm)
   Genes: WP_027697484.1

100. Xylose isomerase (XYLI1), EC 5.3.1.5
   D-Xylose <-> D-Xylulose  (cytosol)
   Genes: WP_038149668.1

101. Xylulokinase (XYLK), EC 2.7.1.17
   ATP + D-Xylulose -> ADP + H+ + D-Xylulose 5-phosphate  (cytosol)
   Genes: WP_027695619.1 or WP_027695640.1

Genes: WP_051241168.1, WP_027695158.1, WP_027697732.1, WP_038150134.1, WP_027695348.1, WP_027695052.1, WP_027696991.1, WP_027696818.1, WP_027695788.1, WP_027696561.1, WP_038150329.1, WP_038149661.1, WP_027696264.1, WP_027696783.1, WP_027697059.1, WP_027697163.1, WP_027698041.1, WP_083962863.1, WP_027695338.1, WP_027695769.1, WP_027695337.1, WP_005379705.1, WP_027695153.1, WP_027696970.1, WP_027696971.1, WP_083962845.1, WP_027697584.1, WP_027695919.1, WP_027695564.1, WP_027695468.1, WP_027696932.1, WP_027695178.1, WP_038150059.1, WP_027696763.1, WP_027697949.1, WP_027696992.1, WP_027695542.1, WP_027694955.1, WP_038149665.1, WP_027696643.1, WP_006742744.1, WP_038150398.1, WP_038149440.1, WP_027695789.1, WP_027695180.1, WP_027695595.1, WP_027695807.1, WP_027695190.1, WP_027697879.1, WP_051241149.1, WP_027697364.1, WP_027697468.1, WP_038149706.1, WP_027695616.1, WP_027695997.1, WP_038149713.1, WP_027697194.1, WP_027697195.1, WP_027696302.1, WP_027697196.1, WP_027695795.1, WP_038149728.1, WP_027696140.1, WP_027696260.1, WP_027695613.1, WP_027695614.1, WP_027696141.1, WP_027695666.1, WP_027696409.1, WP_027695316.1, WP_027696459.1, WP_027695984.1, WP_027696289.1, WP_027697001.1, WP_027696000.1, WP_027697582.1, WP_027697079.1, WP_027695839.1, WP_027695619.1, WP_038149660.1, WP_027695755.1, WP_027695752.1, WP_027695663.1, WP_027696411.1, WP_027695191.1, WP_027696596.1, WP_027697484.1, WP_027694957.1, WP_027695928.1, WP_027697977.1, WP_027694956.1, WP_038149668.1, WP_027695640.1